TRNA-queuosine biosynthesis in Pseudomonas fluvialis

Class: tRNA modification. Proteins placed by automatic annotation (unreviewed entries).

Member: preQ1 synthase (EC 1.7.1.13). Genes: queF (HNP49_003049, A0A7X0EVR5)
  7-aminomethyl-7-carbaguanine + 2 NADP(+) = 7-cyano-7-carbaguanine + 2 NADPH + 3 H(+) [RHEA:13409]
Member: tRNA-guanosine(34) preQ1 transglycosylase (EC 2.4.2.29). Genes: tgt (HNP49_001727, A0A7X0EU76)
  7-aminomethyl-7-carbaguanine + guanosine(34) in tRNA = 7-aminomethyl-7-carbaguanosine(34) in tRNA + guanine [RHEA:24104]
Member: S-adenosylmethionine:tRNA ribosyltransferase-isomerase (EC 2.4.99.17). Genes: queA (HNP49_001728, A0A7X0EUH1)
  7-aminomethyl-7-carbaguanosine(34) in tRNA + S-adenosyl-L-methionine = epoxyqueuosine(34) in tRNA + adenine + L-methionine + 2 H(+) [RHEA:32155]
Member: epoxyqueuosine reductase (EC 1.17.99.6). Genes: queG (HNP49_000298, A0A7X0BPS8)
  epoxyqueuosine(34) in tRNA + AH2 = queuosine(34) in tRNA + A + H2O [RHEA:32159]
